Urate degradation in Saccharopolyspora gloriosae

Class: Purine metabolism. Proteins placed by automatic annotation (unreviewed entries).

Sub-pathway: (S)-allantoin from urate
Step 1 of 3: factor independent urate hydroxylase (EC 1.7.3.3). Genes: BJ969_005126 (A0A840NNV4)
  urate + O2 + H2O = 5-hydroxyisourate + H2O2 [RHEA:21368]
